PpGpp biosynthesis in Clostridium perfringens ATCC 13124

Class: Purine metabolism. Proteins placed by automatic annotation (unreviewed entries).

Sub-pathway: ppGpp from GTP
Step 1 of 2: GTP diphosphokinase (EC 2.7.6.5). Genes: relA (CPF_2193, A0A0H2YP35)
  GTP + ATP = guanosine 3'-diphosphate 5'-triphosphate + AMP [RHEA:22088]

Not placed at a step:
Other members. Genes: CPF_0635 (A0A0H2YQM8), CPF_1682 (A0A0H2YRB8), CPF_1858 (A0A0H2YTJ0)
